Pyrimidine metabolism in Capnocytophaga bilenii
Subsystem of 2819369.3 (emmamglass/ProbioticsAndWomensHealth), a genome-scale metabolic model of Capnocytophaga bilenii. It holds 58 reactions and 49 genes.
The model file names no subsystems; reactions are grouped by the subsystem or pathway that their identifiers have in BiGG, VMH, KEGG or MetaCyc, so a group may be only a fragment of its pathway.
The model names genes by KEGG entries, such as clk:CGC53_08215. These are probably homologs, not this organism's own genes.

1. Dutp Pyrophosphatase, EC 3.6.1.19, 3.6.1.23
   dUTP + H2O → dUMP + PPi + 2 H+  (cytosol)
   Genes: clk:CGC53_08215 or chg:AXF12_09520 or clk:CGC53_04700 or hhm:BN341_17700

2. 5'-Nucleotidase (Dump), EC 3.1.3.5
   H2O + dUMP → Deoxyuridine + Phosphate  (cytosol)
   Genes: ibu:IB211_02953c or ori:Q785_02475 or mdv:C5Q96_06450 or clk:CGC53_00895 or capn:CBG49_07465

3. ATP:deoxyuridine 5'-phosphotransferase, EC 2.7.1.21
   ATP + Deoxyuridine ⇌ ADP + H+ + dUMP  (cytosol)
   Genes: cspu:CGC55_11410

4. 5,10-Methylenetetrahydrofolate:dUMP C-methyltransferase, EC 2.1.1.45
   5-10-Methylenetetrahydrofolate + dUMP → Dihydrofolate + dTMP  (cytosol)
   Genes: coc:Coch_1242

5. 5'-nucleotidase (dTMP), EC 3.1.3.35, 3.1.3.5
   dTMP + H2O → Thymidine + Phosphate  (cytosol)
   Genes: ibu:IB211_02953c or ori:Q785_02475 or mdv:C5Q96_06450 or clk:CGC53_00895 or capn:CBG49_07465

6. ATP:thymidine 5'-phosphotransferase, EC 2.7.1.21
   Thymidine + ATP ⇌ dTMP + ADP + H+  (cytosol)
   Genes: cspu:CGC55_11410

7. Dcmp Aminohydrolase, EC 3.5.4.12
   H2O + H+ + dCMP ⇌ NH3 + dUMP  (cytosol)
   Genes: clk:CGC53_02150

8. deoxyuridine:orthophosphate 2-deoxy-D-ribosyltransferase, EC 2.4.2.1, 2.4.2.23, 2.4.2.3
   Phosphate + Deoxyuridine ⇌ deoxyribose-1-phosphate + Uracil  (cytosol)
   Genes: coc:Coch_1827 or capf:FOC45_06260

9. UMP diphosphorylase, EC 2.4.2.9
   Uracil + PRPP → PPi + H+ + UMP  (cytosol)
   Genes: capf:FOC45_10065 or capf:FOC45_07555 or clk:CGC53_11125

10. Rxnqt-4150, EC 3.1.3.5
   H2O + UMP → Uridine + Phosphate  (cytosol)
   Genes: ibu:IB211_02953c or ori:Q785_02475 or mdv:C5Q96_06450 or clk:CGC53_00895 or capn:CBG49_07465

11. ITP:uridine 5'-phosphotransferase, EC 2.7.1.48
   ITP + Uridine ⇌ IDP + H+ + UMP  (cytosol)
   Genes: clk:CGC53_01115

12. ITP:cytidine 5'-phosphotransferase, EC 2.7.1.48
   ITP + Cytidine ⇌ CMP + H+ + IDP  (cytosol)
   Genes: clk:CGC53_01115

13. Ump Kinase, EC 2.7.4.14, 2.7.4.22, 2.7.4.4
   ATP + H+ + UMP ⇌ ADP + UDP  (cytosol)
   Genes: cspu:CGC55_13940 or clk:CGC53_07480

14. dUTP:uridine 5'-phosphotransferase, EC 2.7.1.48
   Uridine + dUTP ⇌ H+ + UMP + dUDP  (cytosol)
   Genes: clk:CGC53_01115

15. dGTP:uridine 5'-phosphotransferase, EC 2.7.1.48
   dGTP + Uridine ⇌ H+ + UMP + dGDP  (cytosol)
   Genes: clk:CGC53_01115

16. GTP:uridine 5'-phosphotransferase, EC 2.7.1.48
   GTP + Uridine ⇌ GDP + H+ + UMP  (cytosol)
   Genes: clk:CGC53_01115

17. UTP:uridine 5'-phosphotransferase, EC 2.7.1.48
   UTP + Uridine ⇌ UDP + H+ + UMP  (cytosol)
   Genes: clk:CGC53_01115

18. dCTP:uridine 5'-phosphotransferase, EC 2.7.1.48
   Uridine + dCTP ⇌ H+ + UMP + dCDP  (cytosol)
   Genes: clk:CGC53_01115

19. dTTP:uridine 5'-phosphotransferase, EC 2.7.1.48
   Uridine + TTP ⇌ H+ + UMP + dTDP  (cytosol)
   Genes: clk:CGC53_01115

20. ATP:uridine 5'-phosphotransferase, EC 2.7.1.48
   ATP + Uridine ⇌ ADP + H+ + UMP  (cytosol)
   Genes: clk:CGC53_01115 or tlt:OCC_10494

21. dATP:uridine 5'-phosphotransferase, EC 2.7.1.48
   dATP + Uridine ⇌ H+ + UMP + dADP  (cytosol)
   Genes: clk:CGC53_01115

22. dATP:cytidine 5'-phosphotransferase, EC 2.7.1.48
   dATP + Cytidine ⇌ CMP + H+ + dADP  (cytosol)
   Genes: clk:CGC53_01115

23. dTTP:cytidine 5'-phosphotransferase, EC 2.7.1.48
   TTP + Cytidine ⇌ dTDP + CMP + H+  (cytosol)
   Genes: clk:CGC53_01115

24. 2'-Deoxycytidine diphosphate:oxidized-thioredoxin 2'-oxidoreductase, EC 1.17.4.1
   CDP + trdrd ⇌ dCDP + H2O + trdox  (cytosol)
   Genes: capf:FOC45_05220 or clk:CGC53_00090 or clk:CGC53_00080 or clk:CGC53_04965

25. Cytidylate Kinase, EC 2.7.4.14, 2.7.4.25
   ATP + H+ + dCMP ⇌ ADP + dCDP  (cytosol)
   Genes: clk:CGC53_07480

26. dCTP:cytidine 5'-phosphotransferase, EC 2.7.1.48
   dCTP + Cytidine ⇌ CMP + H+ + dCDP  (cytosol)
   Genes: clk:CGC53_01115

27. 2'-Deoxyuridine 5'-diphosphate:oxidized-thioredoxin, EC 1.17.4.1
   trdrd + UDP ⇌ dUDP + trdox + H2O  (cytosol)
   Genes: capf:FOC45_05220 or clk:CGC53_00090 or clk:CGC53_00080 or clk:CGC53_04965

28. dUTP:cytidine 5'-phosphotransferase, EC 2.7.1.48
   dUTP + Cytidine ⇌ CMP + H+ + dUDP  (cytosol)
   Genes: clk:CGC53_01115

29. Thioredoxin Reductase (Nadph), EC 1.6.4.5, 1.8.1.9
   NADPH + H+ + trdox ⇌ NADP + trdrd  (cytosol)
   Genes: sphz:E3D81_00260 or clk:CGC53_10395 or dpb:BABL1_gene_827 or clk:CGC53_01705 or goq:ACH46_10195 or git:C6V83_10585

30. dGTP:cytidine 5'-phosphotransferase, EC 2.7.1.48
   dGTP + Cytidine ⇌ CMP + H+ + dGDP  (cytosol)
   Genes: clk:CGC53_01115

31. Uridine:Phosphate Alpha-D-Ribosyltransferase, EC 2.4.2.2, 2.4.2.3
   Phosphate + Uridine ⇌ Uracil + Ribose 1-phosphate  (cytosol)
   Genes: coc:Coch_1827

32. Cytidine Deaminase, EC 3.5.4.5
   H2O + H+ + Cytidine ⇌ NH3 + Uridine  (cytosol)
   Genes: dau:Daud_2046

33. Deoxycytidine aminohydrolase, EC 3.5.4.14, 3.5.4.5
   H2O + H+ + Deoxycytidine ⇌ NH3 + Deoxyuridine  (cytosol)
   Genes: dau:Daud_2046

34. ODCase, EC 4.1.1.23
   Orotidylic acid + H+ → UMP + CO2  (cytosol)
   Genes: clk:CGC53_09790

35. Cytidine-5'-Monophosphate Phosphohydrolase, EC 3.1.3.5, 3.1.3.91
   CMP + H2O → Cytidine + Phosphate  (cytosol)
   Genes: ibu:IB211_02953c or ori:Q785_02475 or mdv:C5Q96_06450 or clk:CGC53_00895 or capn:CBG49_07465

36. UTP:cytidine 5'-phosphotransferase, EC 2.7.1.48
   UTP + Cytidine ⇌ UDP + CMP + H+  (cytosol)
   Genes: clk:CGC53_01115

37. ATP:cytidine 5'-phosphotransferase, EC 2.7.1.-, 2.7.1.213, 2.7.1.48
   ATP + Cytidine ⇌ ADP + CMP + H+  (cytosol)
   Genes: clk:CGC53_01115 or tlt:OCC_10494

38. GTP:cytidine 5'-phosphotransferase, EC 2.7.1.-, 2.7.1.48
   GTP + Cytidine ⇌ GDP + CMP + H+  (cytosol)
   Genes: clk:CGC53_01115

39. CARBPSYN-RXN, EC 6.3.5.5
   H2CO3 + H2O + 2 ATP + L-Glutamine → Carbamoylphosphate + 2 ADP + Phosphate + L-Glutamate + 2 H+  (cytosol)
   Genes: col:AM608_04945 or haxi:HAALTHF_04080n or dun:FDZ78_02065 or capf:FOC45_08030

40. ASPCARBTRANS-RXN, EC 2.1.3.2
   L-Aspartate + Carbamoylphosphate → Phosphate + H+ + N-Carbamoyl-L-aspartate  (cytosol)
   Genes: cspu:CGC55_12440

41. Dihydroorotase, EC 3.5.2.3
   N-Carbamoyl-L-aspartate + H+ ⇌ S-Dihydroorotate + H2O  (cytosol)
   Genes: clk:CGC53_10810 or clk:CGC53_06170

42. (S)-Dihydroorotate:Nad+ Oxidoreductase, EC 1.3.1.14, 1.3.3.2
   NAD + S-Dihydroorotate ⇌ Orotate + NADH + H+  (cytosol)
   Genes: bon:A361_09360

43. OPRT, EC 2.4.2.10
   PPi + H+ + Orotidylic acid ⇌ PRPP + Orotate  (cytosol)
   Genes: capf:FOC45_05145

44. (S)-dihydroorotate:quinone oxidoreductase, EC 1.3.5.2
   S-Dihydroorotate + Chinone ⇌ Orotate + Quinol  (cytosol)
   Genes: capn:CBG49_10180

45. 2',3'-Cyclic UMP 3'-nucleotidohydrolase, EC 3.1.4.16
   2',3'-Cyclic UMP + H2O ⇌ 3'-UMP + H+  (cytosol)
   Genes: vcp:H9L18_08690

46. 3'-nucleotidase (3'-UMP), EC 3.1.3.6
   H2O + 3'-UMP → Phosphate + Uridine  (cytosol)
   Genes: vcp:H9L18_08690

47. 2',3'-Cyclic CMP 3'-nucleotidohydrolase, EC 3.1.4.16
   2',3'-Cyclic CMP + H2O ⇌ 3'-CMP + H+  (cytosol)
   Genes: vcp:H9L18_08690

48. 3'-nucleotidase (3'-cMP), EC 3.1.3.6
   H2O + 3'-CMP → Phosphate + Cytidine  (cytosol)
   Genes: vcp:H9L18_08690

49. Cytidylate Kinase, EC 2.7.4.14, 2.7.4.25
   ATP + CMP + H+ ⇌ ADP + CDP  (cytosol)
   Genes: clk:CGC53_07480

50. 3-Hydroxypropionate:Nadp+ Oxidoreductase, EC 1.1.1.-, 1.1.1.298
   Hydracrylic acid + NADP ⇌ 3-Oxopropanoate + NADPH + H+  (cytosol)
   Genes: capn:CBG49_14990

51. Cytidine-5'-Monophosphate Phosphoribohydrolase, EC 3.2.2.10
   H2O + CMP ⇌ Cytosine + alpha-D-Ribose 5-phosphate  (cytosol)
   Genes: fes:HER31_09175

52. CTP synthase, EC 6.3.4.2
   H2O + ATP + L-Glutamine + UTP → ADP + Phosphate + L-Glutamate + CTP + 2 H+  (cytosol)
   Genes: capn:CBG49_08415

53. Ctp Diphosphohydrolase (Diphosphate-Forming), EC 3.6.1.-, 3.6.1.65, 3.6.1.8
   CTP + H2O → PPi + CMP + 2 H+  (cytosol)
   Genes: pfe:PSF113_4424

54. Utp:Ammonia Ligase (Adp-Forming), EC 6.3.4.2
   ATP + NH3 + UTP → ADP + Phosphate + CTP + 2 H+  (cytosol)
   Genes: capn:CBG49_08415

55. Uridine triphosphate pyrophosphohydrolase, EC 3.6.1.19, 3.6.1.8
   H2O + UTP → PPi + 2 H+ + UMP  (cytosol)
   Genes: pfe:PSF113_4424

56. Udpglucose Pyrophosphohydrolase, EC 3.6.1.45, 3.6.1.8, 3.6.1.9
   H2O + UDP-glucose → 2 H+ + Glucose-1-phosphate + UMP  (cytosol)
   Genes: pfe:PSF113_4424

57. 5'-Nucleotidase (Dcmp), EC 3.1.3.-, 3.1.3.5
   dCMP + H2O → Deoxycytidine + Phosphate  (cytosol)
   Genes: ibu:IB211_02953c or ori:Q785_02475 or mdv:C5Q96_06450 or clk:CGC53_00895 or capn:CBG49_07465

58. ATP:deoxycitidine 5'-phosphotransferase, EC 2.7.1.145, 2.7.1.74
   ATP + Deoxycytidine ⇌ ADP + H+ + dCMP  (cytosol)
   Genes: clk:CGC53_02465 or tlt:OCC_10494

Genes: clk:CGC53_08215, chg:AXF12_09520, clk:CGC53_04700, hhm:BN341_17700, clk:CGC53_09790, ibu:IB211_02953c, ori:Q785_02475, mdv:C5Q96_06450, clk:CGC53_00895, capn:CBG49_07465, capf:FOC45_10065, capf:FOC45_07555, clk:CGC53_11125, col:AM608_04945, haxi:HAALTHF_04080n, dun:FDZ78_02065, capf:FOC45_08030, clk:CGC53_10810, clk:CGC53_06170, cspu:CGC55_13940, clk:CGC53_07480, vcp:H9L18_08690, capf:FOC45_05220, clk:CGC53_00090, clk:CGC53_00080, clk:CGC53_04965, clk:CGC53_02465, tlt:OCC_10494, sphz:E3D81_00260, clk:CGC53_10395, dpb:BABL1_gene_827, clk:CGC53_01705, goq:ACH46_10195, git:C6V83_10585, cspu:CGC55_11410, clk:CGC53_01115, coc:Coch_1242, bon:A361_09360, capn:CBG49_14990, fes:HER31_09175, capn:CBG49_08415, capf:FOC45_05145, coc:Coch_1827, capf:FOC45_06260, cspu:CGC55_12440, pfe:PSF113_4424, capn:CBG49_10180, dau:Daud_2046, clk:CGC53_02150